Organism: Gordonia polyisoprenivorans VH2. Proteins placed by automatic annotation (unreviewed entries).

Sub-pathway: 5-oxo-4,5-dihydro-2-furylacetate from catechol
Step 3 of 3: muconolactone Delta-isomerase (EC 5.3.3.4). Genes: catC (GPOL_c38860, H6N4V8)
  (S)-muconolactone = (4,5-dihydro-5-oxofuran-2-yl)-acetate [RHEA:12348]

Pathway: beta-ketoadipate pathway (aromatic compound metabolism) in Gordonia polyisoprenivorans VH2.
